# Nutrient uptake > metal homeostasis > copper > regulation

Organism: Tarenaya hassleriana
Source: MapMan bin assignment (PLAZA 5.0)

Nutrient uptake > metal homeostasis > copper > regulation > copper homeostasis regulator (SPL7) (2):
THA.LOC104827127, THA.LOC104802733

Nutrient uptake > metal homeostasis > copper > regulation > copper homeostasis co-regulator (KIN17) (1):
THA.LOC104815670

Nutrient uptake > metal homeostasis > copper > regulation > bHLH-Ib-class iron/copper homeostasis regulator (4):
THA.LOC104820026, THA.LOC104824402, THA.LOC104816413, THA.LOC104816108

Identifier: 25.4.3.1
Parent bin: Nutrient uptake > metal homeostasis > copper
Child terms with annotated genes: Nutrient uptake > metal homeostasis > copper > regulation > copper homeostasis regulator (SPL7) (2); Nutrient uptake > metal homeostasis > copper > regulation > copper homeostasis co-regulator (KIN17) (1); Nutrient uptake > metal homeostasis > copper > regulation > bHLH-Ib-class iron/copper homeostasis regulator (4)
